# Phosphatidylinositol signaling system - Solanum pennellii
KEGG pathway spen04070
Organism: Solanum pennellii (Eukaryotes > Plants > Eudicots > Nightshade family)
Derived from the reference map by orthology, which does not show that the pathway is active here.
Class: Environmental Information Processing > Signal transduction

## Reactions
* 1D-myo-Inositol 3-phosphate => myo-Inositol. 1D-myo-Inositol 3-phosphate + H2O <=> myo-Inositol + Orthophosphate (R01187, EC 3.1.3.25). Catalysed by myo-inositol-1(or 4)-monophosphatase: 107011112; inositol-phosphate phosphatase / L-galactose 1-phosphate phosphatase: 107002996, 107014064, 107016217; inositol-phosphate phosphatase / L-galactose 1-phosphate phosphatase / histidinol-phosphatase: 107004365, 107025374.
* myo-Inositol + CDP-diacylglycerol => 1-Phosphatidyl-D-myo-inositol. CDP-diacylglycerol + myo-Inositol <=> CMP + 1-Phosphatidyl-D-myo-inositol (R01802, EC 2.7.8.11). Catalysed by CDP-diacylglycerol--inositol 3-phosphatidyltransferase: 107027011.
* 1-Phosphatidyl-D-myo-inositol => 1,2-Diacyl-sn-glycerol + Inositol 1-phosphate. 1-Phosphatidyl-D-myo-inositol + H2O <=> Inositol 1-phosphate + 1,2-Diacyl-sn-glycerol (R03332, EC 3.1.4.11). Catalysed by phosphatidylinositol phospholipase C, delta: 107002343, 107012970, 107020453, 107021827, 107022350, 107023791, 114077587.
* Inositol 1-phosphate => myo-Inositol. Inositol 1-phosphate + H2O <=> myo-Inositol + Orthophosphate (R01185, EC 3.1.3.25). Catalysed by myo-inositol-1(or 4)-monophosphatase: 107011112; inositol-phosphate phosphatase / L-galactose 1-phosphate phosphatase: 107002996, 107014064, 107016217; inositol-phosphate phosphatase / L-galactose 1-phosphate phosphatase / histidinol-phosphatase: 107004365, 107025374.
* 1,2-Diacyl-sn-glycerol => Phosphatidate. ATP + 1,2-Diacyl-sn-glycerol <=> ADP + Phosphatidate (R02240, EC 2.7.1.107). Catalysed by diacylglycerol kinase (ATP): 107005858, 107007545, 107012310, 107020677, 107023134, 107025812, 107026376, 107031892.
* Phosphatidate => CDP-diacylglycerol. CTP + Phosphatidate <=> Diphosphate + CDP-diacylglycerol (R01799, EC 2.7.7.41). Catalysed by phosphatidate cytidylyltransferase: 107008108, 107014777, 107025322, 107029356.
* 1-Phosphatidyl-D-myo-inositol => 1-Phosphatidyl-1D-myo-inositol 4-phosphate. ATP + 1-Phosphatidyl-D-myo-inositol <=> ADP + 1-Phosphatidyl-1D-myo-inositol 4-phosphate (R03361, EC 2.7.1.67). Catalysed by phosphatidylinositol 4-kinase A: 107004530; phosphatidylinositol 4-kinase B: 107004651.
* 1-Phosphatidyl-1D-myo-inositol 4-phosphate => 1-Phosphatidyl-D-myo-inositol 4,5-bisphosphate. ATP + 1-Phosphatidyl-1D-myo-inositol 4-phosphate <=> ADP + 1-Phosphatidyl-D-myo-inositol 4,5-bisphosphate (R03469, EC 2.7.1.68). Catalysed by 1-phosphatidylinositol-4-phosphate 5-kinase: 107001619, 107001753, 107004623, 107006863, 107007845, 107012129, 107018345, 107031063, 107032400.
* 1-Phosphatidyl-D-myo-inositol 4,5-bisphosphate => D-myo-Inositol 1,4,5-trisphosphate + 1,2-Diacyl-sn-glycerol. 1-Phosphatidyl-D-myo-inositol 4,5-bisphosphate + H2O <=> D-myo-Inositol 1,4,5-trisphosphate + 1,2-Diacyl-sn-glycerol (R03435, EC 3.1.4.11). Catalysed by phosphatidylinositol phospholipase C, delta: 107002343, 107012970, 107020453, 107021827, 107022350, 107023791, 114077587.
* 1D-myo-Inositol 1,4-bisphosphate => myo-Inositol 4-phosphate. 1D-myo-Inositol 1,3,4-trisphosphate + H2O <=> D-myo-Inositol 3,4-bisphosphate + Orthophosphate (R03427, EC 3.1.3.57). Catalysed by 3'(2'), 5'-bisphosphate nucleotidase / inositol polyphosphate 1-phosphatase: 107020572.
* myo-Inositol 4-phosphate => myo-Inositol. myo-Inositol 4-phosphate + H2O <=> myo-Inositol + Orthophosphate (R01186, EC 3.1.3.25). Catalysed by myo-inositol-1(or 4)-monophosphatase: 107011112; inositol-phosphate phosphatase / L-galactose 1-phosphate phosphatase: 107002996, 107014064, 107016217; inositol-phosphate phosphatase / L-galactose 1-phosphate phosphatase / histidinol-phosphatase: 107004365, 107025374.
* 1D-myo-Inositol 1,3,4-trisphosphate => D-myo-Inositol 3,4-bisphosphate. 1D-myo-Inositol 1,4-bisphosphate + H2O <=> myo-Inositol 4-phosphate + Orthophosphate (R03393, EC 3.1.3.57). Catalysed by 3'(2'), 5'-bisphosphate nucleotidase / inositol polyphosphate 1-phosphatase: 107020572.
* 1D-myo-Inositol 1,3,4-trisphosphate => 1D-myo-Inositol 1,3,4,6-tetrakisphosphate. ATP + 1D-myo-Inositol 1,3,4-trisphosphate <=> ADP + 1D-myo-Inositol 1,3,4,6-tetrakisphosphate (R03429, EC 2.7.1.159). Catalysed by inositol-1,3,4-trisphosphate 5/6-kinase / inositol-tetrakisphosphate 1-kinase: 107005342, 107013010, 107013860, 107015624, 107021629, 107026836, 107027164.
* 1D-myo-Inositol 1,3,4,6-tetrakisphosphate => 1D-myo-Inositol 1,3,4,5,6-pentakisphosphate. ATP + 1D-myo-Inositol 1,3,4,6-tetrakisphosphate <=> ADP + 1D-myo-Inositol 1,3,4,5,6-pentakisphosphate (R03478, EC 2.7.1.140). Catalysed by inositol-polyphosphate multikinase: 107007208, 107012961.
* 1D-myo-Inositol 1,3,4,5,6-pentakisphosphate => Phytic acid. Phytic acid + ADP <=> 1D-myo-Inositol 1,3,4,5,6-pentakisphosphate + ATP (R05202, EC 2.7.1.158). Catalysed by inositol-pentakisphosphate 2-kinase: 107017691.
* Phytic acid => 1-Diphosinositol pentakisphosphate. ATP + Phytic acid <=> ADP + 1-Diphosinositol pentakisphosphate (R05799, EC 2.7.4.24). Catalysed by inositol-hexakisphosphate/diphosphoinositol-pentakisphosphate 1-kinase: 107011191, 107012572.
* 5-PP-InsP5 => 1D-myo-Inositol 1,5-bis(diphosphate) 2,3,4,6-tetrakisphosphate. ATP + 5-PP-InsP5 <=> ADP + 1D-myo-Inositol 1,5-bis(diphosphate) 2,3,4,6-tetrakisphosphate (R08964, EC 2.7.4.24). Catalysed by inositol-hexakisphosphate/diphosphoinositol-pentakisphosphate 1-kinase: 107011191, 107012572.
* 1D-myo-Inositol 1,3,4,5-tetrakisphosphate => 1D-myo-Inositol 1,3,4,5,6-pentakisphosphate. ATP + 1D-myo-Inositol 1,3,4,5-tetrakisphosphate <=> ADP + 1D-myo-Inositol 1,3,4,5,6-pentakisphosphate (R10953, EC 2.7.1.151). Catalysed by inositol-polyphosphate multikinase: 107007208, 107012961.
* D-myo-Inositol 1,4,5-trisphosphate => 1D-myo-Inositol 1,4,5,6-tetrakisphosphate. ATP + D-myo-Inositol 1,4,5-trisphosphate <=> ADP + 1D-myo-Inositol 1,4,5,6-tetrakisphosphate (R05800, EC 2.7.1.151). Catalysed by inositol-polyphosphate multikinase: 107007208, 107012961.
* 1D-myo-Inositol 1,4,5,6-tetrakisphosphate => 1D-myo-Inositol 1,3,4,5,6-pentakisphosphate. ATP + 1D-myo-Inositol 1,4,5,6-tetrakisphosphate <=> ADP + 1D-myo-Inositol 1,3,4,5,6-pentakisphosphate (R05801, EC 2.7.1.151). Catalysed by inositol-polyphosphate multikinase: 107007208, 107012961.
* 1-Phosphatidyl-1D-myo-inositol 3-phosphate => 1-Phosphatidyl-D-myo-inositol. 1-Phosphatidyl-1D-myo-inositol 3-phosphate + H2O <=> 1-Phosphatidyl-D-myo-inositol + Orthophosphate (R03363, EC 3.1.3.67). Catalysed by phosphatidylinositol-3,4,5-trisphosphate 3-phosphatase and dual-specificity protein phosphatase PTEN: 107004237, 107011991, 107013932.
* 1-Phosphatidyl-D-myo-inositol => 1-Phosphatidyl-1D-myo-inositol 3-phosphate. ATP + 1-Phosphatidyl-D-myo-inositol <=> ADP + 1-Phosphatidyl-1D-myo-inositol 3-phosphate (R03362, EC 2.7.1.137). Catalysed by phosphatidylinositol 3-kinase: 107018245.
* 1-Phosphatidyl-1D-myo-inositol 3-phosphate => 1-Phosphatidyl-1D-myo-inositol 3,5-bisphosphate. ATP + 1-Phosphatidyl-1D-myo-inositol 3-phosphate <=> ADP + 1-Phosphatidyl-1D-myo-inositol 3,5-bisphosphate (R05802, EC 2.7.1.150). Catalysed by 1-phosphatidylinositol-3-phosphate 5-kinase: 107004820, 107007392, 107014323, 107017696, 107020290, 107023162, 107025653.
* 1-Phosphatidyl-1D-myo-inositol 3,5-bisphosphate => 1-Phosphatidyl-1D-myo-inositol 5-phosphate. 1-Phosphatidyl-1D-myo-inositol 3,5-bisphosphate + H2O <=> 1-Phosphatidyl-1D-myo-inositol 5-phosphate + Orthophosphate (R10928, EC 3.1.3.95). Catalysed by myotubularin-related protein 1/2: 107004882.
* Phosphatidylinositol-3,4,5-trisphosphate => 1-Phosphatidyl-D-myo-inositol 4,5-bisphosphate. Phosphatidylinositol-3,4,5-trisphosphate + H2O <=> 1-Phosphatidyl-D-myo-inositol 4,5-bisphosphate + Orthophosphate (R04513, EC 3.1.3.67). Catalysed by phosphatidylinositol-3,4,5-trisphosphate 3-phosphatase and dual-specificity protein phosphatase PTEN: 107004237, 107011991, 107013932.
* 1-Phosphatidyl-1D-myo-inositol 4-phosphate => 1,2-Diacyl-sn-glycerol + 1D-myo-Inositol 1,4-bisphosphate. 1-Phosphatidyl-1D-myo-inositol 4-phosphate + H2O <=> 1D-myo-Inositol 1,4-bisphosphate + 1,2-Diacyl-sn-glycerol (R10952, EC 3.1.4.11). Catalysed by phosphatidylinositol phospholipase C, delta: 107002343, 107012970, 107020453, 107021827, 107022350, 107023791, 114077587.
* 1-Phosphatidyl-1D-myo-inositol 4-phosphate => 1-Phosphatidyl-D-myo-inositol. 1-Phosphatidyl-1D-myo-inositol 4-phosphate + H2O <=> 1-Phosphatidyl-D-myo-inositol + Orthophosphate (R11680, EC 3.1.3.-). Catalysed by phosphatidylinositol 4-phosphatase: 107002691, 107008729, 107010233.
* 1-Phosphatidyl-D-myo-inositol => 1-Phosphatidyl-1D-myo-inositol 5-phosphate. ATP + 1-Phosphatidyl-D-myo-inositol <=> ADP + 1-Phosphatidyl-1D-myo-inositol 5-phosphate (R10951, EC 2.7.1.150). Catalysed by 1-phosphatidylinositol-3-phosphate 5-kinase: 107004820, 107007392, 107014323, 107017696, 107020290, 107023162, 107025653.

## Other genes on the map
* 107001961: calmodulin [K02183]
* 107002231: calmodulin-7 [K02183]
* 107004451: calmodulin-like [K02183]
* 107007179: calmodulin [K02183]
* 107008025: calmodulin-5/6/7/8 [K02183]
* 107010362: calmodulin [K02183]
* 107011884: calcium-binding protein CP1 [K02183]
* 107015299: calmodulin [K02183]
* 107023142: probable calcium-binding protein CML30 [K02183]
* 107029662: calmodulin-5/6/7/8-like [K02183]
